Organism: Spiractinospora alimapuensis VN6-2, genome GCF_018437505.1 (Actinomycetota); 1 of 9 orthologous groups of one pathway present.

- LpxP, Palmitoleoyl-ACP: Kdo2-lipid-IV acyltransferase (COG1560; EC 2.3.1.242): J4H86_RS25685 (WP_236540887.1, 300 aa)
  (9Z)-hexadecenoyl-[ACP] + alpha-Kdo-(2->4)-alpha-Kdo-(2->6)-lipid IVA (E. coli) = (9Z)-hexadecenoyl-(Kdo)2-lipid IVA (E. coli) + holo-[ACP]
Not found in this genome: LpxA (COG1043), LpxC (COG0774), LpxD (COG1044), LpxB (COG0763), LpxK (COG1663), KdsA (COG2877), KdsB (COG1212), KdtA (COG1519)

Pathway or system: Lipid A biosynthesis.
